Organism: Chenopodium quinoa
Source: MapMan bin assignment (PLAZA 5.0)

Genes assigned to this bin (8):
- AUR62012685
- AUR62015756
- AUR62019286
- AUR62021972
- AUR62022450
- AUR62039322
- LOC110720975 (polyadenylate-binding protein RBP45-like)
- LOC110736205 (polyadenylate-binding protein RBP47B'-like)

MapMan bin: RNA processing > mRNA sequestration > mRNA-binding regulatory factor (RBP45/47)
Identifier: 16.8.4
Parent bin: RNA processing > mRNA sequestration
